CMP-3-deoxy-D-manno-octulosonate biosynthesis in Quisquiliibacterium transsilvanicum

Class: Nucleotide-sugar biosynthesis. Proteins placed by automatic annotation (unreviewed entries).

Sub-pathway: CMP-3-deoxy-D-manno-octulosonate from 3-deoxy-D-manno-octulosonate and CTP
Step 1 of 1: 3-deoxy-manno-octulosonate cytidylyltransferase (EC 2.7.7.38). Genes: kdsB (HNQ70_000796, A0A7W8M7Q0)
  3-deoxy-alpha-D-manno-oct-2-ulosonate + CTP = CMP-3-deoxy-beta-D-manno-octulosonate + diphosphate [RHEA:23448]
